Organism: Ewingella americana ATCC 33852. Proteins placed by automatic annotation (unreviewed entries).

Member: aldose 1-epimerase (EC 5.1.3.3). Genes: galM (GEAM_0819, A0A085GLG2)
  alpha-D-glucose = beta-D-glucose [RHEA:10264]

Pathway: hexose metabolism (carbohydrate metabolism) in Ewingella americana ATCC 33852.
